mRNA Splicing

Organism: Xenopus tropicalis
Source: Reactome R-XTR-72172; GO: RNA splicing (GO:0008380)

Inferred computationally, by protein orthology, from the curated human pathway; names of forms and residue numbers follow that pathway's proteins.

Parent pathway: Processing of Capped Intron-Containing Pre-mRNA
Contains the pathways:
- U12 Dependent Splicing
- pre-mRNA splicing

References, PMID: 12226669

Genes (sub-pathways included) (112): alyref, aqr, bcas2, bud31, c8h9orf78, cactin, casc3, ccdc12, cdc40, cdc5l, cherp, ctnnbl1, cwc15, cwc22, cwc25, ddx23, ddx39b, ddx41, ddx5, dhx15, dhx35, dhx38, dhx8, eftud2, eif4a3, fam32a, fus, gpatch1, gtf2f1, gtf2f2, hnrnpa1, hnrnpa2b1, hnrnpc, hnrnpd, hnrnph1, hnrnpk, hnrnpl, hnrnpr, hnrnpu, hspa8, leng1, mtrex, ncbp1, ncbp2, nkap, nsrp1, pcbp2, pdcd7, phf5a, plrg1, polr2b, polr2c, polr2d, polr2e, polr2f, polr2h, polr2i, polr2j, polr2k, ppie, ppig, ppil1, ppil2, ppil3, ppil4, ppwd1, pqbp1, prkrip1, prpf18, prpf19, prpf6, prpf8, ptbp1, puf60, rbm17, rbm4b, rbm8a, rbmx, rnpc3, sf3b1, sf3b2, sf3b3, sf3b4, sf3b5, slu7, smndc1, snrnp25, snrnp40, snrnp48, snrpb, snrpb2, snrpd1, snrpd2, snrpf, snrpg, snw1, srrm2, srsf11, srsf3, steep1, tra2b, u2surp, upf3b, wbp11, wdr70, xab2, ybx1, yju2, zcrb1, zmat5, znf830, zrsr2